Ribosome 30S subunit in Calothrix PCC 7507

Genome GCF_000316575.1 (Cyanobacteriota); 21 of 21 orthologous groups present.

- RpsA, Ribosomal protein S1 (COG0539): CAL7507_RS09105 (WP_015128168.1, 361 aa), CAL7507_RS23605 (WP_015131005.1, 299 aa)
- RpsB, Ribosomal protein S2 (COG0052): CAL7507_RS22665 (WP_015130818.1, 264 aa)
- RpsC, Ribosomal protein S3 (COG0092): CAL7507_RS16985 (WP_015129717.1, 258 aa)
- RpsD, Ribosomal protein S4 or related protein (COG0522): CAL7507_RS27250 (WP_015131712.1, 202 aa)
- RpsE, Ribosomal protein S5 (COG0098): CAL7507_RS16935 (WP_015129707.1, 175 aa)
- RpsF, Ribosomal protein S6 (COG0360): CAL7507_RS18310 (WP_015129974.1, 108 aa)
- RpsG, Ribosomal protein S7 (COG0049): CAL7507_RS14145 (WP_015129155.1, 156 aa)
- RpsH, Ribosomal protein S8 (COG0096): CAL7507_RS16950 (WP_015129710.1, 133 aa)
- RpsI, Ribosomal protein S9 (COG0103): CAL7507_RS16880 (WP_015129697.1, 138 aa)
- RpsJ, Ribosomal protein S10 (COG0051): CAL7507_RS14160 (WP_010998474.1, 105 aa)
- RpsK, Ribosomal protein S11 (COG0100): CAL7507_RS16905 (WP_010998331.1, 131 aa)
- RpsL, Ribosomal protein S12 (COG0048): CAL7507_RS14140 (WP_015129154.1, 127 aa)
- RpsM, Ribosomal protein S13 (COG0099): CAL7507_RS16910 (WP_015129702.1, 126 aa)
- RpsN, Ribosomal protein S14 (COG0199): CAL7507_RS16305 (WP_015129584.1, 100 aa)
- RpsO, Ribosomal protein S15P/S13E (COG0184): CAL7507_RS05100 (WP_015127368.1, 89 aa)
- RpsP, Ribosomal protein S16 (COG0228): CAL7507_RS07805 (WP_015127915.1, 88 aa)
- RpsQ, Ribosomal protein S17 (COG0186): CAL7507_RS16970 (WP_015129714.1, 83 aa)
- RpsR, Ribosomal protein S18 (COG0238): CAL7507_RS16530 (WP_015129627.1, 71 aa)
- RpsS, Ribosomal protein S19 (COG0185): CAL7507_RS16995 (WP_015129719.1, 92 aa)
- RpsT, Ribosomal protein S20 (COG0268): CAL7507_RS14990 (WP_015129320.1, 98 aa)
- RpsU, Ribosomal protein S21 (COG0828): CAL7507_RS15385 (WP_015129392.1, 64 aa), CAL7507_RS15420 (WP_015129398.1, 59 aa), CAL7507_RS20990 (WP_015130504.1, 62 aa)
